L-phenylalanine biosynthesis in Dyella dinghuensis

Class: Amino-acid biosynthesis. Proteins placed by automatic annotation (unreviewed entries).

Sub-pathway: phenylpyruvate from prephenate
Step 1 of 1: prephenate dehydratase (EC 4.2.1.51); chorismate mutase (EC 5.4.99.5). Genes: pheA (EKH79_02675, A0A3S0RGG0)
  prephenate + H(+) = 3-phenylpyruvate + CO2 + H2O [RHEA:21648]
  chorismate = prephenate [RHEA:13897]
